Organism: Vigna angularis
Source: PlantRegMap
Method: promoter scan with the factor's binding motif, no further support

Genes with the motif in their promoter (271):
Vang11g15730, Vang0765s00010, Vang06g20980, Vang07g02670, Vang0313s00160, Vang02g13140, Vang0137s00100, Vang07g04340, Vang0149s00140, Vang0340s00090, Vang06g12160, Vang07g08230, Vang0182s00030, Vang0318s00090, Vang01g07870, Vang11g08100, Vang06g15180, Vang0894s00010, Vang01g18620, Vang0164s00090, Vang02g04810, Vang0021ss02130, Vang0229s00260, Vang08g01480, Vang0729s00040,
Vang03g02690, Vang0022ss02240, Vang0262s00110, Vang08g00340, Vang0041ss00080, Vang04g09230, Vang03g17790, Vang0857s00010, Vang0069ss02050, Vang02g02350, Vang01g12780, Vang0057ss01660, Vang10g01320, Vang0352s00090, Vang0449s00040, Vang07g02020, Vang07g01830, Vang09g06020, Vang03g06950, Vang03g13160, Vang04g04390, Vang05g08450, Vang04g15700, Vang0679s00040, Vang0032ss01100,
Vang0221s00380, Vang04g10780, Vang0057s00220, Vang04g05970, Vang0004ss00200, Vang0053ss00230, Vang11g07980, Vang11g02300, Vang0053ss00280, Vang0016ss00140, Vang0206s00050, Vang0026ss00170, Vang01g05580, Vang03g00510, Vang0827s00030, Vang0134s00020, Vang10g04230, Vang11g11290, Vang01g17580, Vang0039ss01640, Vang01g14170, Vang11g11860, Vang03g15990, Vang0109s00430, Vang0805s00020,
Vang0021ss00770, Vang0032ss01980, Vang09g06830, Vang09g04330, Vang0221s00240, Vang0255s00140, Vang0069ss00920, Vang11g11410, Vang0112s00190, Vang09g05480, Vang0045ss00890, Vang04g16800, Vang03g12640, Vang0318s00170, Vang0159s00320, Vang01g17680, Vang03g13290, Vang0183s00130, Vang06g05560, Vang0017s00460, Vang0033ss01790, Vang0351s00030, Vang02g14590, Vang03g13780, Vang0022ss03160,
Vang0002ss01410, Vang09g03710, Vang08g03300, Vang06g04040, Vang0004ss00460, Vang0765s00050, Vang0112s00100, Vang04g01300, Vang06g06020, Vang0002ss01300, Vang10g04490, Vang06g16290, Vang08g00120, Vang02g07340, Vang0002ss00910, Vang04g02490, Vang0033ss01730, Vang04g04490, Vang01g06240, Vang0939s00020, Vang0397s00150, Vang06g09830, Vang0145s00070, Vang06g23100, Vang06g23900,
Vang01g09650, Vang04g11950, Vang07g01110, Vang0614s00050, Vang06g19210, Vang0642s00060, Vang0221s00220, Vang01g13350, Vang05g09580, Vang0203s00270, Vang09g02780, Vang0005s00530, Vang05g09210, Vang03g02930, Vang06g01880, Vang04g10990, Vang06g24750, Vang09g00450, Vang02g03190, Vang0276s00060, Vang10g04070, Vang0027ss00110, Vang06g11360, Vang05g03230, Vang01g08880,
Vang01g11800, Vang02g01350, Vang09g02720, Vang0057ss00540, Vang0370s00080, Vang10g05510, Vang0109s00200, Vang05g07720, Vang0714s00020, Vang0002ss01210, Vang0531s00020, Vang03g08120, Vang11g06600, Vang07g07590, Vang0145s00610, Vang03g14670, Vang0309s00190, Vang09g08970, Vang0221s00290, Vang0565s00020, Vang0022ss04380, Vang01g00540, Vang0286s00160, Vang0022ss01760, Vang11g18370,
Vang01g12980, Vang03g13950, Vang0070s00240, Vang0429s00080, Vang04g14840, Vang0370s00010, Vang0380s00010, Vang0121s00770, Vang0071ss00550, Vang07g07100, Vang10g03290, Vang0045ss01310, Vang04g08200, Vang0250s00140, Vang0238s00030, Vang08g02830, Vang06g15290, Vang07g03280, Vang0172s00440, Vang05g10510, Vang06g07870, Vang06g23950, Vang11g07990, Vang11g16810, Vang0453s00110,
Vang0087s00380, Vang03g05890, Vang01g08240, Vang03g11600, Vang11g09010, Vang0300s00240, Vang0057s00660, Vang09g02570, Vang0174s00390, Vang0204s00270, Vang01g18190, Vang04g05680, Vang0471s00030, Vang0021ss02800, Vang07g02300, Vang02g07200, Vang0476s00020, Vang11g09570, Vang01g05850, Vang11g14270, Vang0206s00010, Vang0363s00060, Vang02g10150, Vang03g08470, Vang0002ss01710,
Vang0197s00020, Vang09g07430, Vang0206s00020, Vang0013ss01190, Vang0002ss01260, Vang0696s00010, Vang09g03280, Vang1893s00010, Vang0010ss00560, Vang04g08680, Vang0010ss02460, Vang01g05090, Vang0041s00090, Vang09g04120, Vang08g04140, Vang11g02820, Vang0318s00130, Vang11g02800, Vang0033ss01150, Vang0164s00120, Vang0300s00210, Vang11g13900, Vang02g13210, Vang0033ss00040, Vang0021ss01620,
Vang03g05620, Vang0716s00020, Vang0038s00550, Vang05g09170, Vang0069ss01080, Vang0063ss00190, Vang04g15360, Vang05g00060, Vang06g09790, Vang0021ss01930, Vang03g11390, Vang06g22940, Vang0022ss00340, Vang0156s00550, Vang0346s00110, Vang0761s00050, Vang1044s00010, Vang0623s00080, Vang07g05540, Vang0668s00020, Vang03g01130

Regulon: Vang10g05410 targets
